AGORA2 Pseudomonas putida DLL E4: Peptide metabolism
Organism: Pseudomonas putida DLL E4
18 reactions and 6 genes.
Reactions are grouped by the subsystem they have in other AGORA2 strains.

- L-alanyl-L-aspartate + Water <-> L-alanine + L-aspartate in the cytoplasm. Hydrolysis of L-alanyl-L-aspartate (EC 3.4.11.23), encoded by Pseudomonas_putida_DLL_E4__.RAST.CDS.1327 or Pseudomonas_putida_DLL_E4__.RAST.CDS.1532 or Pseudomonas_putida_DLL_E4__.RAST.CDS.1714 or Pseudomonas_putida_DLL_E4__.RAST.CDS.1182 or Pseudomonas_putida_DLL_E4__.RAST.CDS.1007 or Pseudomonas_putida_DLL_E4__.RAST.CDS.1981. MetaNetX MNXR63966.
- L-alanyl-L-glutamine + Water <-> L-alanine + L-glutamine in the cytoplasm. Hydrolysis of L-alanyl-L-glutamine (EC 3.4.11.23), encoded by Pseudomonas_putida_DLL_E4__.RAST.CDS.1532 or Pseudomonas_putida_DLL_E4__.RAST.CDS.1327 or Pseudomonas_putida_DLL_E4__.RAST.CDS.1182 or Pseudomonas_putida_DLL_E4__.RAST.CDS.1714 or Pseudomonas_putida_DLL_E4__.RAST.CDS.1007 or Pseudomonas_putida_DLL_E4__.RAST.CDS.1981. MetaNetX MNXR63967.
- L-alanyl-L-glutamate + Water <-> L-alanine + L-glutamate in the cytoplasm. Hydrolysis of L-alanyl-L-glutamate (EC 3.4.11.23), encoded by Pseudomonas_putida_DLL_E4__.RAST.CDS.1327 or Pseudomonas_putida_DLL_E4__.RAST.CDS.1532 or Pseudomonas_putida_DLL_E4__.RAST.CDS.1714 or Pseudomonas_putida_DLL_E4__.RAST.CDS.1182 or Pseudomonas_putida_DLL_E4__.RAST.CDS.1007 or Pseudomonas_putida_DLL_E4__.RAST.CDS.1981. MetaNetX MNXR46338.
- L-alanylglycine + Water <-> L-alanine + Glycine in the cytoplasm. Hydrolysis of L-alanylglycine (EC 3.4.11.23), encoded by Pseudomonas_putida_DLL_E4__.RAST.CDS.1182 or Pseudomonas_putida_DLL_E4__.RAST.CDS.1714 or Pseudomonas_putida_DLL_E4__.RAST.CDS.1532 or Pseudomonas_putida_DLL_E4__.RAST.CDS.1327 or Pseudomonas_putida_DLL_E4__.RAST.CDS.1007 or Pseudomonas_putida_DLL_E4__.RAST.CDS.1981. MetaNetX MNXR63968.
- L-alanyl-L-histidine + Water <-> L-alanine + L-histidine in the cytoplasm. Hydrolysis of L-alanyl-L-histidine (EC 3.4.11.23), encoded by Pseudomonas_putida_DLL_E4__.RAST.CDS.1182 or Pseudomonas_putida_DLL_E4__.RAST.CDS.1714 or Pseudomonas_putida_DLL_E4__.RAST.CDS.1532 or Pseudomonas_putida_DLL_E4__.RAST.CDS.1327 or Pseudomonas_putida_DLL_E4__.RAST.CDS.1007 or Pseudomonas_putida_DLL_E4__.RAST.CDS.1981. MetaNetX MNXR63969.
- L-alanyl-L-leucine + Water <-> L-alanine + L-leucine in the cytoplasm. Hydrolysis of L-alanyl-L-leucine (EC 3.4.11.23), encoded by Pseudomonas_putida_DLL_E4__.RAST.CDS.1714 or Pseudomonas_putida_DLL_E4__.RAST.CDS.1182 or Pseudomonas_putida_DLL_E4__.RAST.CDS.1327 or Pseudomonas_putida_DLL_E4__.RAST.CDS.1532 or Pseudomonas_putida_DLL_E4__.RAST.CDS.1007 or Pseudomonas_putida_DLL_E4__.RAST.CDS.1981. MetaNetX MNXR14387.
- L-alanyl-L-threonine + Water <-> L-alanine + L-threonine in the cytoplasm. Hydrolysis of L-alanyl-L-threonine (EC 3.4.11.23), encoded by Pseudomonas_putida_DLL_E4__.RAST.CDS.1532 or Pseudomonas_putida_DLL_E4__.RAST.CDS.1327 or Pseudomonas_putida_DLL_E4__.RAST.CDS.1182 or Pseudomonas_putida_DLL_E4__.RAST.CDS.1714 or Pseudomonas_putida_DLL_E4__.RAST.CDS.1007 or Pseudomonas_putida_DLL_E4__.RAST.CDS.1981. MetaNetX MNXR80879.
- Water + L-methionyl-L-alanine <-> L-alanine + L-methionine in the cytoplasm. Hydrolysis of L-methionyl-L-alanine (EC 3.4.11.23), encoded by Pseudomonas_putida_DLL_E4__.RAST.CDS.1327 or Pseudomonas_putida_DLL_E4__.RAST.CDS.1532 or Pseudomonas_putida_DLL_E4__.RAST.CDS.1714 or Pseudomonas_putida_DLL_E4__.RAST.CDS.1182 or Pseudomonas_putida_DLL_E4__.RAST.CDS.1007 or Pseudomonas_putida_DLL_E4__.RAST.CDS.1981. MetaNetX MNXR80876.
- Glycyl-L-methionine + Water <-> Glycine + L-methionine in the cytoplasm. Hydrolysis of Glycyl-L-methionine (EC 3.4.11.23), encoded by Pseudomonas_putida_DLL_E4__.RAST.CDS.1327 or Pseudomonas_putida_DLL_E4__.RAST.CDS.1532 or Pseudomonas_putida_DLL_E4__.RAST.CDS.1714 or Pseudomonas_putida_DLL_E4__.RAST.CDS.1182 or Pseudomonas_putida_DLL_E4__.RAST.CDS.1007 or Pseudomonas_putida_DLL_E4__.RAST.CDS.1981. MetaNetX MNXR63965.
- Glycyl-L-asparagine + Water <-> L-asparagine + Glycine in the cytoplasm. Hydrolysis of Glycyl-L-asparagine (EC 3.4.11.23), encoded by Pseudomonas_putida_DLL_E4__.RAST.CDS.1182 or Pseudomonas_putida_DLL_E4__.RAST.CDS.1714 or Pseudomonas_putida_DLL_E4__.RAST.CDS.1532 or Pseudomonas_putida_DLL_E4__.RAST.CDS.1327 or Pseudomonas_putida_DLL_E4__.RAST.CDS.1007 or Pseudomonas_putida_DLL_E4__.RAST.CDS.1981. MetaNetX MNXR63971.
- Glycyl-L-aspartate + Water <-> L-aspartate + Glycine in the cytoplasm. Hydrolysis of Glycyl-L-aspartate (EC 3.4.11.23), encoded by Pseudomonas_putida_DLL_E4__.RAST.CDS.1532 or Pseudomonas_putida_DLL_E4__.RAST.CDS.1327 or Pseudomonas_putida_DLL_E4__.RAST.CDS.1182 or Pseudomonas_putida_DLL_E4__.RAST.CDS.1714 or Pseudomonas_putida_DLL_E4__.RAST.CDS.1007 or Pseudomonas_putida_DLL_E4__.RAST.CDS.1981. MetaNetX MNXR63975.
- Glycyl-L-glutamine + Water <-> L-glutamine + Glycine in the cytoplasm. Hydrolysis of Glycyl-L-glutamine (EC 3.4.11.23), encoded by Pseudomonas_putida_DLL_E4__.RAST.CDS.1532 or Pseudomonas_putida_DLL_E4__.RAST.CDS.1327 or Pseudomonas_putida_DLL_E4__.RAST.CDS.1182 or Pseudomonas_putida_DLL_E4__.RAST.CDS.1714 or Pseudomonas_putida_DLL_E4__.RAST.CDS.1007 or Pseudomonas_putida_DLL_E4__.RAST.CDS.1981. MetaNetX MNXR63972.
- Glycyl-L-glutamate + Water <-> L-glutamate + Glycine in the cytoplasm. Hydrolysis of Glycyl-L-glutamate (EC 3.4.11.23), encoded by Pseudomonas_putida_DLL_E4__.RAST.CDS.1532 or Pseudomonas_putida_DLL_E4__.RAST.CDS.1327 or Pseudomonas_putida_DLL_E4__.RAST.CDS.1182 or Pseudomonas_putida_DLL_E4__.RAST.CDS.1714 or Pseudomonas_putida_DLL_E4__.RAST.CDS.1007 or Pseudomonas_putida_DLL_E4__.RAST.CDS.1981. MetaNetX MNXR63973.
- Glycylleucine + Water <-> Glycine + L-leucine in the cytoplasm. Hydrolysis of Glycylleucine (EC 3.4.11.2), encoded by Pseudomonas_putida_DLL_E4__.RAST.CDS.1714 or Pseudomonas_putida_DLL_E4__.RAST.CDS.1182 or Pseudomonas_putida_DLL_E4__.RAST.CDS.1327 or Pseudomonas_putida_DLL_E4__.RAST.CDS.1532 or Pseudomonas_putida_DLL_E4__.RAST.CDS.1007 or Pseudomonas_putida_DLL_E4__.RAST.CDS.1981. MetaNetX MNXR100349.
- Glycylphenylalanine + Water <-> Glycine + L-phenylalanine in the cytoplasm. Hydrolysis of Glycylphenylalanine (EC 3.4.11.2), encoded by Pseudomonas_putida_DLL_E4__.RAST.CDS.1182 or Pseudomonas_putida_DLL_E4__.RAST.CDS.1714 or Pseudomonas_putida_DLL_E4__.RAST.CDS.1532 or Pseudomonas_putida_DLL_E4__.RAST.CDS.1327 or Pseudomonas_putida_DLL_E4__.RAST.CDS.1007 or Pseudomonas_putida_DLL_E4__.RAST.CDS.1981. MetaNetX MNXR100357.
- Glycylproline + Water <-> Glycine + L-proline in the cytoplasm. Hydrolysis of Prolylglycine (EC 3.4.13.18), encoded by Pseudomonas_putida_DLL_E4__.RAST.CDS.1182 or Pseudomonas_putida_DLL_E4__.RAST.CDS.1714 or Pseudomonas_putida_DLL_E4__.RAST.CDS.1532 or Pseudomonas_putida_DLL_E4__.RAST.CDS.1327 or Pseudomonas_putida_DLL_E4__.RAST.CDS.1007 or Pseudomonas_putida_DLL_E4__.RAST.CDS.1981. MetaNetX MNXR100360.
- Glycyl-L-tyrosine + Water <-> Glycine + L-tyrosine in the cytoplasm. Hydrolysis of Glycyl-L-tyrosine (EC 3.4.11.23), encoded by Pseudomonas_putida_DLL_E4__.RAST.CDS.1182 or Pseudomonas_putida_DLL_E4__.RAST.CDS.1714 or Pseudomonas_putida_DLL_E4__.RAST.CDS.1532 or Pseudomonas_putida_DLL_E4__.RAST.CDS.1327 or Pseudomonas_putida_DLL_E4__.RAST.CDS.1007 or Pseudomonas_putida_DLL_E4__.RAST.CDS.1981. MetaNetX MNXR29607.
- Gly-Cys + Water -> L-cysteine + Glycine in the cytoplasm. Gly-Cys aminopeptidase, encoded by Pseudomonas_putida_DLL_E4__.RAST.CDS.1714 or Pseudomonas_putida_DLL_E4__.RAST.CDS.1182 or Pseudomonas_putida_DLL_E4__.RAST.CDS.1327 or Pseudomonas_putida_DLL_E4__.RAST.CDS.1532 or Pseudomonas_putida_DLL_E4__.RAST.CDS.1007 or Pseudomonas_putida_DLL_E4__.RAST.CDS.1981. MetaNetX MNXR29604.